A KEGG organism pathway
Organism: Aristolochia californica (Eukaryotes > Plants > other Core angiosperms > Birthwort family)
Genes are placed on KEGG's reference pathway by orthology. The organism may not use every step.
Only part of this genome's gene assignments is listed here.

[Reaction sequence 1 (genes listed for only part of it)]
1. D-Glucose 1-phosphate => UDP-glucose. UTP + D-Glucose 1-phosphate <=> Diphosphate + UDP-glucose (R00289, EC 2.7.7.9). Catalysed by UTP---glucose-1-phosphate uridylyltransferase: 137942467.
2. UDP-glucose => UDP-6-sulfoquinovose. Reaction R05775.
3. UDP-6-sulfoquinovose + 1,2-Diacyl-sn-glycerol => Sulfoquinovosyldiacylglycerol. UDP-6-sulfoquinovose + 1,2-Diacyl-sn-glycerol <=> Sulfoquinovosyldiacylglycerol + UDP (R06867). Catalysed by sulfoquinovosyltransferase: 137965083.

[Further reactions]
- (2R)-3-Sulfolactate <=> 3-Sulfopyruvate. (2R)-3-Sulfolactate + NAD+ <=> 3-Sulfopyruvate + NADH + H+ (R07136, EC 1.1.1.37). Catalysed by malate dehydrogenase: 137933974, 137962094; malate dehydrogenase: 137940304, 137951343, 137951614, 137962523.

This pathway is Sulfoquinovose metabolism - Aristolochia californica.
KEGG pathway acak00566
